MapMan bin: Amino acid metabolism > biosynthesis > aspartate family > asparagine
Species: Aegilops tauschii
Database: MapMan bin assignment (PLAZA 5.0)
Identifier: 4.1.2.1
Parent bin: Amino acid metabolism > biosynthesis > aspartate family
Child terms with annotated genes: Amino acid metabolism > biosynthesis > aspartate family > asparagine > glutamine-dependent asparagine synthetase (5); Amino acid metabolism > biosynthesis > aspartate family > asparagine > L-asparaginase (3); Amino acid metabolism > biosynthesis > aspartate family > asparagine > asparagine aminotransaminase (1); Amino acid metabolism > biosynthesis > aspartate family > asparagine > omega-amidase (2)

Amino acid metabolism > biosynthesis > aspartate family > asparagine > glutamine-dependent asparagine synthetase (5):
AET3Gv20170100 AET4Gv20505300 AET1Gv20919800 AET5Gv20393100 AET1Gv21000200

Amino acid metabolism > biosynthesis > aspartate family > asparagine > L-asparaginase (3):
- AET2Gv21121000
- AET2Gv21120700
- AET3Gv20151500

Amino acid metabolism > biosynthesis > aspartate family > asparagine > asparagine aminotransaminase (1):
AET7Gv20596600

Amino acid metabolism > biosynthesis > aspartate family > asparagine > omega-amidase (2):
AET4Gv20708800, AET7Gv20435200
